CTP biosynthesis via de novo pathway in Aspergillus arachidicola

Class: Pyrimidine metabolism. Proteins placed by automatic annotation (unreviewed entries).

Sub-pathway: CTP from UDP
Step 2 of 2: CTP synthase (glutamine hydrolyzing) (EC 6.3.4.2). Genes: AARAC_009475 (A0A2G7FLH3)
  UTP + L-glutamine + ATP + H2O = CTP + L-glutamate + ADP + phosphate + 2 H(+) [RHEA:26426]
